MapMan bin: Vesicle trafficking > endocytic trafficking > ESCRT-mediated sorting > ESCRT-III complex
Species: Micromonas commoda
Database: MapMan bin assignment (PLAZA 5.0)
Identifier: 22.4.1.3
Parent bin: Vesicle trafficking > endocytic trafficking > ESCRT-mediated sorting
Child terms with annotated genes: Vesicle trafficking > endocytic trafficking > ESCRT-mediated sorting > ESCRT-III complex > component VPS20 (1); Vesicle trafficking > endocytic trafficking > ESCRT-mediated sorting > ESCRT-III complex > component VPS32/SNF7 (1); Vesicle trafficking > endocytic trafficking > ESCRT-mediated sorting > ESCRT-III complex > component VPS2/CHMP2 (1); Vesicle trafficking > endocytic trafficking > ESCRT-mediated sorting > ESCRT-III complex > component VPS24 (1); Vesicle trafficking > endocytic trafficking > ESCRT-mediated sorting > ESCRT-III complex > associated component VPS46/CHMP1 (1); Vesicle trafficking > endocytic trafficking > ESCRT-mediated sorting > ESCRT-III complex > associated component VPS60 (1)

Vesicle trafficking > endocytic trafficking > ESCRT-mediated sorting > ESCRT-III complex > component VPS20 (1):
MCO14G274

Vesicle trafficking > endocytic trafficking > ESCRT-mediated sorting > ESCRT-III complex > component VPS32/SNF7 (1):
MCO05G687

Vesicle trafficking > endocytic trafficking > ESCRT-mediated sorting > ESCRT-III complex > component VPS2/CHMP2 (1):
- MCO01G752

Vesicle trafficking > endocytic trafficking > ESCRT-mediated sorting > ESCRT-III complex > component VPS24 (1):
- MCO12G091

Vesicle trafficking > endocytic trafficking > ESCRT-mediated sorting > ESCRT-III complex > associated component VPS46/CHMP1 (1):
MCO04G272

Vesicle trafficking > endocytic trafficking > ESCRT-mediated sorting > ESCRT-III complex > associated component VPS60 (1):
- MCO07G102
